# LOC_Os04g46240 targets (part 6 of 11)

Organism: Oryza sativa Japonica Group
Source: PlantRegMap

Genes with the motif in their promoter, continued:
LOC_Os05g32730, LOC_Os05g32800, LOC_Os05g32840, LOC_Os05g32850, LOC_Os05g32930, LOC_Os05g32940, LOC_Os05g32980, LOC_Os05g33010, LOC_Os05g33020, LOC_Os05g33050, LOC_Os05g33080, LOC_Os05g33130, LOC_Os05g33190, LOC_Os05g33240, LOC_Os05g33260, LOC_Os05g33290, LOC_Os05g33300, LOC_Os05g33320, LOC_Os05g33440, LOC_Os05g33460, LOC_Os05g33470, LOC_Os05g33480, LOC_Os05g33500, LOC_Os05g33514, LOC_Os05g33530,
LOC_Os05g33644, LOC_Os05g33660, LOC_Os05g33670, LOC_Os05g33680, LOC_Os05g33720, LOC_Os05g33760, LOC_Os05g33770, LOC_Os05g33820, LOC_Os05g33860, LOC_Os05g33880, LOC_Os05g33900, LOC_Os05g33990, LOC_Os05g34000, LOC_Os05g34040, LOC_Os05g34070, LOC_Os05g34130, LOC_Os05g34140, LOC_Os05g34190, LOC_Os05g34220, LOC_Os05g34230, LOC_Os05g34280, LOC_Os05g34290, LOC_Os05g34340, LOC_Os05g34460, LOC_Os05g34470,
LOC_Os05g34490, LOC_Os05g34500, LOC_Os05g34530, LOC_Os05g34550, LOC_Os05g34560, LOC_Os05g34570, LOC_Os05g34600, LOC_Os05g34630, LOC_Os05g34640, LOC_Os05g34660, LOC_Os05g34710, LOC_Os05g34730, LOC_Os05g34770, LOC_Os05g34800, LOC_Os05g34810, LOC_Os05g34840, LOC_Os05g34900, LOC_Os05g34910, LOC_Os05g34914, LOC_Os05g34970, LOC_Os05g35040, LOC_Os05g35070, LOC_Os05g35080, LOC_Os05g35170, LOC_Os05g35290,
LOC_Os05g35300, LOC_Os05g35350, LOC_Os05g35360, LOC_Os05g35370, LOC_Os05g35420, LOC_Os05g35430, LOC_Os05g35440, LOC_Os05g35444, LOC_Os05g35450, LOC_Os05g35490, LOC_Os05g35530, LOC_Os05g35540, LOC_Os05g35550, LOC_Os05g35560, LOC_Os05g35580, LOC_Os05g35594, LOC_Os05g35620, LOC_Os05g35630, LOC_Os05g35650, LOC_Os05g35770, LOC_Os05g35780, LOC_Os05g35800, LOC_Os05g35810, LOC_Os05g35820, LOC_Os05g35870,
LOC_Os05g35900, LOC_Os05g35920, LOC_Os05g35980, LOC_Os05g36000, LOC_Os05g36050, LOC_Os05g36080, LOC_Os05g36130, LOC_Os05g36140, LOC_Os05g36150, LOC_Os05g36320, LOC_Os05g36330, LOC_Os05g36360, LOC_Os05g36380, LOC_Os05g36900, LOC_Os05g36930, LOC_Os05g36940, LOC_Os05g36994, LOC_Os05g37000, LOC_Os05g37050, LOC_Os05g37090, LOC_Os05g37110, LOC_Os05g37140, LOC_Os05g37160, LOC_Os05g37170, LOC_Os05g37320,
LOC_Os05g37330, LOC_Os05g37340, LOC_Os05g37400, LOC_Os05g37480, LOC_Os05g37490, LOC_Os05g37500, LOC_Os05g37510, LOC_Os05g37530, LOC_Os05g37580, LOC_Os05g37590, LOC_Os05g37610, LOC_Os05g37650, LOC_Os05g37680, LOC_Os05g37720, LOC_Os05g37760, LOC_Os05g37780, LOC_Os05g37860, LOC_Os05g37884, LOC_Os05g37910, LOC_Os05g37920, LOC_Os05g37940, LOC_Os05g38020, LOC_Os05g38040, LOC_Os05g38110, LOC_Os05g38130,
LOC_Os05g38190, LOC_Os05g38210, LOC_Os05g38219, LOC_Os05g38250, LOC_Os05g38280, LOC_Os05g38290, LOC_Os05g38300, LOC_Os05g38320, LOC_Os05g38330, LOC_Os05g38360, LOC_Os05g38390, LOC_Os05g38400, LOC_Os05g38440, LOC_Os05g38470, LOC_Os05g38480, LOC_Os05g38490, LOC_Os05g38500, LOC_Os05g38520, LOC_Os05g38530, LOC_Os05g38580, LOC_Os05g38600, LOC_Os05g38620, LOC_Os05g38650, LOC_Os05g38670, LOC_Os05g38690,
LOC_Os05g38700, LOC_Os05g38720, LOC_Os05g38730, LOC_Os05g38750, LOC_Os05g38780, LOC_Os05g38810, LOC_Os05g38820, LOC_Os05g38850, LOC_Os05g38860, LOC_Os05g38870, LOC_Os05g38890, LOC_Os05g39000, LOC_Os05g39050, LOC_Os05g39080, LOC_Os05g39100, LOC_Os05g39120, LOC_Os05g39160, LOC_Os05g39170, LOC_Os05g39190, LOC_Os05g39200, LOC_Os05g39210, LOC_Os05g39230, LOC_Os05g39260, LOC_Os05g39290, LOC_Os05g39340,
LOC_Os05g39360, LOC_Os05g39370, LOC_Os05g39374, LOC_Os05g39400, LOC_Os05g39500, LOC_Os05g39520, LOC_Os05g39580, LOC_Os05g39590, LOC_Os05g39610, LOC_Os05g39650, LOC_Os05g39750, LOC_Os05g39800, LOC_Os05g39880, LOC_Os05g39910, LOC_Os05g39940, LOC_Os05g39960, LOC_Os05g39990, LOC_Os05g40000, LOC_Os05g40020, LOC_Os05g40030, LOC_Os05g40050, LOC_Os05g40060, LOC_Os05g40080, LOC_Os05g40110, LOC_Os05g40120,
LOC_Os05g40130, LOC_Os05g40180, LOC_Os05g40230, LOC_Os05g40290, LOC_Os05g40300, LOC_Os05g40330, LOC_Os05g40430, LOC_Os05g40490, LOC_Os05g40530, LOC_Os05g40560, LOC_Os05g40570, LOC_Os05g40580, LOC_Os05g40590, LOC_Os05g40620, LOC_Os05g40640, LOC_Os05g40650, LOC_Os05g40720, LOC_Os05g40730, LOC_Os05g40740, LOC_Os05g40750, LOC_Os05g40800, LOC_Os05g40820, LOC_Os05g40860, LOC_Os05g40880, LOC_Os05g40890,
LOC_Os05g40900, LOC_Os05g40990, LOC_Os05g41000, LOC_Os05g41010, LOC_Os05g41080, LOC_Os05g41100, LOC_Os05g41110, LOC_Os05g41120, LOC_Os05g41130, LOC_Os05g41172, LOC_Os05g41180, LOC_Os05g41190, LOC_Os05g41230, LOC_Os05g41250, LOC_Os05g41270, LOC_Os05g41300, LOC_Os05g41380, LOC_Os05g41400, LOC_Os05g41440, LOC_Os05g41480, LOC_Os05g41490, LOC_Os05g41530, LOC_Os05g41570, LOC_Os05g41590, LOC_Os05g41640,
LOC_Os05g41670, LOC_Os05g41690, LOC_Os05g41710, LOC_Os05g41720, LOC_Os05g41730, LOC_Os05g41760, LOC_Os05g41780, LOC_Os05g41790, LOC_Os05g41795, LOC_Os05g41800, LOC_Os05g41820, LOC_Os05g41880, LOC_Os05g41910, LOC_Os05g41940, LOC_Os05g41950, LOC_Os05g41960, LOC_Os05g41980, LOC_Os05g42080, LOC_Os05g42110, LOC_Os05g42120, LOC_Os05g42140, LOC_Os05g42170, LOC_Os05g42200, LOC_Os05g42230, LOC_Os05g42240,
LOC_Os05g42330, LOC_Os05g42340, LOC_Os05g42360, LOC_Os05g42424, LOC_Os05g42940, LOC_Os05g42980, LOC_Os05g43050, LOC_Os05g43070, LOC_Os05g43140, LOC_Os05g43170, LOC_Os05g43174, LOC_Os05g43180, LOC_Os05g43210, LOC_Os05g43220, LOC_Os05g43240, LOC_Os05g43280, LOC_Os05g43330, LOC_Os05g43400, LOC_Os05g43460, LOC_Os05g43570, LOC_Os05g43590, LOC_Os05g43650, LOC_Os05g43670, LOC_Os05g43680, LOC_Os05g43720,
LOC_Os05g43800, LOC_Os05g43810, LOC_Os05g43880, LOC_Os05g43890, LOC_Os05g43895, LOC_Os05g43950, LOC_Os05g43960, LOC_Os05g43970, LOC_Os05g44020, LOC_Os05g44060, LOC_Os05g44090, LOC_Os05g44110, LOC_Os05g44160, LOC_Os05g44200, LOC_Os05g44220, LOC_Os05g44260, LOC_Os05g44290, LOC_Os05g44330, LOC_Os05g44340, LOC_Os05g44350, LOC_Os05g44390, LOC_Os05g44480, LOC_Os05g44530, LOC_Os05g44550, LOC_Os05g44570,
LOC_Os05g44580, LOC_Os05g44650, LOC_Os05g44690, LOC_Os05g44710, LOC_Os05g44750, LOC_Os05g44780, LOC_Os05g44792, LOC_Os05g44800, LOC_Os05g44916, LOC_Os05g44922, LOC_Os05g44940, LOC_Os05g44950, LOC_Os05g44970, LOC_Os05g44980, LOC_Os05g44990, LOC_Os05g45030, LOC_Os05g45060, LOC_Os05g45070, LOC_Os05g45080, LOC_Os05g45110, LOC_Os05g45230, LOC_Os05g45270, LOC_Os05g45280, LOC_Os05g45310, LOC_Os05g45320,
LOC_Os05g45340, LOC_Os05g45350, LOC_Os05g45360, LOC_Os05g45370, LOC_Os05g45400, LOC_Os05g45410, LOC_Os05g45420, LOC_Os05g45430, LOC_Os05g45450, LOC_Os05g45500, LOC_Os05g45510, LOC_Os05g45520, LOC_Os05g45540, LOC_Os05g45560, LOC_Os05g45570, LOC_Os05g45580, LOC_Os05g45590, LOC_Os05g45600, LOC_Os05g45610, LOC_Os05g45640, LOC_Os05g45650, LOC_Os05g45700, LOC_Os05g45760, LOC_Os05g45850, LOC_Os05g45880,
LOC_Os05g45890, LOC_Os05g45900, LOC_Os05g45910, LOC_Os05g45920, LOC_Os05g45940, LOC_Os05g45950, LOC_Os05g46040, LOC_Os05g46070, LOC_Os05g46120, LOC_Os05g46130, LOC_Os05g46140, LOC_Os05g46150, LOC_Os05g46180, LOC_Os05g46200, LOC_Os05g46210, LOC_Os05g46220, LOC_Os05g46260, LOC_Os05g46280, LOC_Os05g46290, LOC_Os05g46300, LOC_Os05g46320, LOC_Os05g46330, LOC_Os05g46360, LOC_Os05g46380, LOC_Os05g46450,
LOC_Os05g46520, LOC_Os05g46540, LOC_Os05g46550, LOC_Os05g46560, LOC_Os05g46570, LOC_Os05g46650, LOC_Os05g46700, LOC_Os05g46750, LOC_Os05g46760, LOC_Os05g46800, LOC_Os05g46920, LOC_Os05g46930, LOC_Os05g46950, LOC_Os05g46954, LOC_Os05g47446, LOC_Os05g47460, LOC_Os05g47470, LOC_Os05g47480, LOC_Os05g47490, LOC_Os05g47510, LOC_Os05g47620, LOC_Os05g47630, LOC_Os05g47640, LOC_Os05g47650, LOC_Os05g47660,
LOC_Os05g47670, LOC_Os05g47720, LOC_Os05g47810, LOC_Os05g47830, LOC_Os05g47850, LOC_Os05g47870, LOC_Os05g47890, LOC_Os05g47930, LOC_Os05g47940, LOC_Os05g47970, LOC_Os05g48070, LOC_Os05g48100, LOC_Os05g48120, LOC_Os05g48160, LOC_Os05g48180, LOC_Os05g48200, LOC_Os05g48220, LOC_Os05g48240, LOC_Os05g48260, LOC_Os05g48290, LOC_Os05g48300, LOC_Os05g48310, LOC_Os05g48320, LOC_Os05g48350, LOC_Os05g48360,
LOC_Os05g48410, LOC_Os05g48422, LOC_Os05g48450, LOC_Os05g48510, LOC_Os05g48520, LOC_Os05g48540, LOC_Os05g48580, LOC_Os05g48610, LOC_Os05g48650, LOC_Os05g48670, LOC_Os05g48750, LOC_Os05g48790, LOC_Os05g48800, LOC_Os05g48840, LOC_Os05g48890, LOC_Os05g48900, LOC_Os05g48940, LOC_Os05g49030, LOC_Os05g49050, LOC_Os05g49070, LOC_Os05g49100, LOC_Os05g49130, LOC_Os05g49140, LOC_Os05g49150, LOC_Os05g49164,
LOC_Os05g49170, LOC_Os05g49230, LOC_Os05g49250, LOC_Os05g49260, LOC_Os05g49290, LOC_Os05g49310, LOC_Os05g49320, LOC_Os05g49330, LOC_Os05g49340, LOC_Os05g49350, LOC_Os05g49470, LOC_Os05g49490, LOC_Os05g49560, LOC_Os05g49620, LOC_Os05g49640, LOC_Os05g49660, LOC_Os05g49670, LOC_Os05g49680, LOC_Os05g49700, LOC_Os05g49740, LOC_Os05g49760, LOC_Os05g49790, LOC_Os05g49800, LOC_Os05g49810, LOC_Os05g49860,
LOC_Os05g49890, LOC_Os05g49900, LOC_Os05g49920, LOC_Os05g49940, LOC_Os05g49980, LOC_Os05g49990, LOC_Os05g50020, LOC_Os05g50050, LOC_Os05g50090, LOC_Os05g50160, LOC_Os05g50220, LOC_Os05g50240, LOC_Os05g50310, LOC_Os05g50320, LOC_Os05g50330, LOC_Os05g50360, LOC_Os05g50410, LOC_Os05g50420, LOC_Os05g50440, LOC_Os05g50450, LOC_Os05g50480, LOC_Os05g50640, LOC_Os05g50650, LOC_Os05g50654, LOC_Os05g50660,
LOC_Os05g50690, LOC_Os05g50700, LOC_Os05g50770, LOC_Os05g50810, LOC_Os05g50820, LOC_Os05g50840, LOC_Os05g50880, LOC_Os05g50900, LOC_Os05g50910, LOC_Os05g50930, LOC_Os05g50950, LOC_Os05g50970, LOC_Os05g51080, LOC_Os05g51110, LOC_Os05g51119, LOC_Os05g51250, LOC_Os05g51380, LOC_Os05g51430, LOC_Os05g51630, LOC_Os05g51640, LOC_Os05g51650, LOC_Os05g51754, LOC_Os05g51760, LOC_Os05g51790, LOC_Os05g51810,
LOC_Os05g51820, LOC_Os05g51830, LOC_Os05g51850, LOC_Os05g51870, LOC_Os05g51920, LOC_Os05g51940, LOC_Os05g51960, LOC_Os05g52080, LOC_Os06g01010, LOC_Os06g01040, LOC_Os06g01070, LOC_Os06g01130, LOC_Os06g01140, LOC_Os06g01160, LOC_Os06g01170, LOC_Os06g01180, LOC_Os06g01190, LOC_Os06g01200, LOC_Os06g01210, LOC_Os06g01240, LOC_Os06g01270, LOC_Os06g01370, LOC_Os06g01410, LOC_Os06g01430, LOC_Os06g01460,
LOC_Os06g01470, LOC_Os06g01510, LOC_Os06g01520, LOC_Os06g01620, LOC_Os06g01640, LOC_Os06g01650, LOC_Os06g01710, LOC_Os06g01720, LOC_Os06g01750, LOC_Os06g01770, LOC_Os06g01810, LOC_Os06g01820, LOC_Os06g01830, LOC_Os06g01860, LOC_Os06g01890, LOC_Os06g01920, LOC_Os06g01960, LOC_Os06g01980, LOC_Os06g02010, LOC_Os06g02100, LOC_Os06g02110, LOC_Os06g02120, LOC_Os06g02160, LOC_Os06g02220, LOC_Os06g02240,
LOC_Os06g02270, LOC_Os06g02330, LOC_Os06g02340, LOC_Os06g02350, LOC_Os06g02480, LOC_Os06g02490, LOC_Os06g02510, LOC_Os06g02590, LOC_Os06g02600, LOC_Os06g02660, LOC_Os06g02670, LOC_Os06g02680, LOC_Os06g02690, LOC_Os06g02710, LOC_Os06g02760, LOC_Os06g02770, LOC_Os06g02840, LOC_Os06g02860, LOC_Os06g02930, LOC_Os06g03010, LOC_Os06g03030, LOC_Os06g03070, LOC_Os06g03110, LOC_Os06g03130, LOC_Os06g03160,
LOC_Os06g03165, LOC_Os06g03270, LOC_Os06g03290, LOC_Os06g03330, LOC_Os06g03340, LOC_Os06g03350, LOC_Os06g03370, LOC_Os06g03410, LOC_Os06g03430, LOC_Os06g03450, LOC_Os06g03500, LOC_Os06g03570, LOC_Os06g03610, LOC_Os06g03620, LOC_Os06g03650, LOC_Os06g03676, LOC_Os06g03720, LOC_Os06g03770, LOC_Os06g03790, LOC_Os06g03810, LOC_Os06g03860, LOC_Os06g03880, LOC_Os06g03910, LOC_Os06g03920, LOC_Os06g03940,
LOC_Os06g03980, LOC_Os06g04000, LOC_Os06g04010, LOC_Os06g04040, LOC_Os06g04150, LOC_Os06g04169, LOC_Os06g04190, LOC_Os06g04195, LOC_Os06g04210, LOC_Os06g04290, LOC_Os06g04380, LOC_Os06g04430, LOC_Os06g04440, LOC_Os06g04450, LOC_Os06g04460, LOC_Os06g04490, LOC_Os06g04510, LOC_Os06g04540, LOC_Os06g04560, LOC_Os06g04580, LOC_Os06g04600, LOC_Os06g04620, LOC_Os06g04630, LOC_Os06g04650, LOC_Os06g04660,
LOC_Os06g04670, LOC_Os06g04690, LOC_Os06g04699, LOC_Os06g04722, LOC_Os06g04734, LOC_Os06g04780, LOC_Os06g04820, LOC_Os06g04830, LOC_Os06g04840, LOC_Os06g04900, LOC_Os06g04910, LOC_Os06g04920, LOC_Os06g04960, LOC_Os06g04980, LOC_Os06g05030, LOC_Os06g05080, LOC_Os06g05090, LOC_Os06g05100, LOC_Os06g05110, LOC_Os06g05140, LOC_Os06g05180, LOC_Os06g05190, LOC_Os06g05250, LOC_Os06g05260, LOC_Os06g05272,
LOC_Os06g05350, LOC_Os06g05368, LOC_Os06g05390, LOC_Os06g05410, LOC_Os06g05520, LOC_Os06g05540, LOC_Os06g05570, LOC_Os06g05640, LOC_Os06g05650, LOC_Os06g05670, LOC_Os06g05710, LOC_Os06g05740, LOC_Os06g05750, LOC_Os06g05790, LOC_Os06g05840, LOC_Os06g05860, LOC_Os06g05880, LOC_Os06g05900, LOC_Os06g05910, LOC_Os06g05920, LOC_Os06g05950, LOC_Os06g05960, LOC_Os06g06080, LOC_Os06g06115, LOC_Os06g06130,
LOC_Os06g06170, LOC_Os06g06180, LOC_Os06g06190, LOC_Os06g06230, LOC_Os06g06240, LOC_Os06g06260, LOC_Os06g06270, LOC_Os06g06330, LOC_Os06g06340, LOC_Os06g06370, LOC_Os06g06410, LOC_Os06g06420, LOC_Os06g06470, LOC_Os06g06480, LOC_Os06g06510, LOC_Os06g06520, LOC_Os06g06540, LOC_Os06g06550, LOC_Os06g06580, LOC_Os06g06600, LOC_Os06g06610, LOC_Os06g06650, LOC_Os06g06670, LOC_Os06g06680, LOC_Os06g06710,
LOC_Os06g06720, LOC_Os06g06730, LOC_Os06g06740, LOC_Os06g06780, LOC_Os06g06802, LOC_Os06g06840, LOC_Os06g06900, LOC_Os06g06910, LOC_Os06g06950, LOC_Os06g06970, LOC_Os06g06980, LOC_Os06g07060, LOC_Os06g07070, LOC_Os06g07090, LOC_Os06g07110, LOC_Os06g07120, LOC_Os06g07140, LOC_Os06g07150, LOC_Os06g07160, LOC_Os06g07180, LOC_Os06g07190, LOC_Os06g07230, LOC_Os06g07270, LOC_Os06g07350, LOC_Os06g07380,
LOC_Os06g07390, LOC_Os06g07430, LOC_Os06g07450, LOC_Os06g07460, LOC_Os06g07470, LOC_Os06g07474, LOC_Os06g07480, LOC_Os06g07490, LOC_Os06g07570, LOC_Os06g07580, LOC_Os06g07590, LOC_Os06g07620, LOC_Os06g07640, LOC_Os06g07650, LOC_Os06g07660, LOC_Os06g07670, LOC_Os06g07750, LOC_Os06g07770, LOC_Os06g07780, LOC_Os06g07800, LOC_Os06g07820, LOC_Os06g07850, LOC_Os06g07860, LOC_Os06g07869, LOC_Os06g07878,
LOC_Os06g07887, LOC_Os06g07896, LOC_Os06g07960, LOC_Os06g07969, LOC_Os06g07978, LOC_Os06g08005, LOC_Os06g08070, LOC_Os06g08080, LOC_Os06g08090, LOC_Os06g08110, LOC_Os06g08140, LOC_Os06g08180, LOC_Os06g08200, LOC_Os06g08250, LOC_Os06g08290, LOC_Os06g08300, LOC_Os06g08320, LOC_Os06g08350, LOC_Os06g08380, LOC_Os06g08390, LOC_Os06g08410, LOC_Os06g08460, LOC_Os06g08500, LOC_Os06g08510, LOC_Os06g08520,
LOC_Os06g08564, LOC_Os06g08620, LOC_Os06g08660, LOC_Os06g08740, LOC_Os06g08760, LOC_Os06g08790, LOC_Os06g08800, LOC_Os06g08810, LOC_Os06g08820, LOC_Os06g08830, LOC_Os06g08840, LOC_Os06g08900, LOC_Os06g08920, LOC_Os06g08960, LOC_Os06g08990, LOC_Os06g09000, LOC_Os06g09020, LOC_Os06g09030, LOC_Os06g09040, LOC_Os06g09050, LOC_Os06g09060, LOC_Os06g09080, LOC_Os06g09090, LOC_Os06g09160, LOC_Os06g09200,
LOC_Os06g09210, LOC_Os06g09220, LOC_Os06g09240, LOC_Os06g09290, LOC_Os06g09380, LOC_Os06g09400, LOC_Os06g09550, LOC_Os06g09570, LOC_Os06g09600, LOC_Os06g09620, LOC_Os06g09630, LOC_Os06g09640, LOC_Os06g09660, LOC_Os06g09790, LOC_Os06g09800, LOC_Os06g09810, LOC_Os06g09830, LOC_Os06g09840, LOC_Os06g09860, LOC_Os06g09880, LOC_Os06g09910, LOC_Os06g09930, LOC_Os06g09940, LOC_Os06g09950, LOC_Os06g09960,
LOC_Os06g10060, LOC_Os06g10100, LOC_Os06g10160, LOC_Os06g10170, LOC_Os06g10220, LOC_Os06g10240, LOC_Os06g10280, LOC_Os06g10300, LOC_Os06g10310, LOC_Os06g10320, LOC_Os06g10330, LOC_Os06g10370, LOC_Os06g10410, LOC_Os06g10420, LOC_Os06g10440, LOC_Os06g10450, LOC_Os06g10460, LOC_Os06g10470, LOC_Os06g10520, LOC_Os06g10560, LOC_Os06g10600, LOC_Os06g10690, LOC_Os06g10700, LOC_Os06g10770, LOC_Os06g10800,
LOC_Os06g10810, LOC_Os06g10840, LOC_Os06g10900, LOC_Os06g10920, LOC_Os06g10940, LOC_Os06g10950, LOC_Os06g10960, LOC_Os06g10980, LOC_Os06g11050, LOC_Os06g11080, LOC_Os06g11110, LOC_Os06g11120, LOC_Os06g11160, LOC_Os06g11180, LOC_Os06g11200, LOC_Os06g11220, LOC_Os06g11260, LOC_Os06g11308, LOC_Os06g11330, LOC_Os06g11370, LOC_Os06g11400, LOC_Os06g11420, LOC_Os06g11430, LOC_Os06g11440, LOC_Os06g11450,
LOC_Os06g11500, LOC_Os06g11520, LOC_Os06g11530, LOC_Os06g11640, LOC_Os06g11670, LOC_Os06g11700, LOC_Os06g11720, LOC_Os06g11740, LOC_Os06g11790, LOC_Os06g11800, LOC_Os06g11820, LOC_Os06g11830, LOC_Os06g11840, LOC_Os06g11870, LOC_Os06g11930, LOC_Os06g11970, LOC_Os06g12000, LOC_Os06g12030, LOC_Os06g12050, LOC_Os06g12060, LOC_Os06g12070, LOC_Os06g12080, LOC_Os06g12110, LOC_Os06g12120, LOC_Os06g12129,
LOC_Os06g12150, LOC_Os06g12160, LOC_Os06g12190, LOC_Os06g12200, LOC_Os06g12210, LOC_Os06g12220, LOC_Os06g12290, LOC_Os06g12300, LOC_Os06g12340, LOC_Os06g12360, LOC_Os06g12400, LOC_Os06g12410, LOC_Os06g12460, LOC_Os06g12490, LOC_Os06g12520, LOC_Os06g12530, LOC_Os06g12570, LOC_Os06g12590, LOC_Os06g12600, LOC_Os06g12660, LOC_Os06g12680, LOC_Os06g12840, LOC_Os06g12850, LOC_Os06g12860, LOC_Os06g12876,
LOC_Os06g12890, LOC_Os06g12910, LOC_Os06g12920, LOC_Os06g12940, LOC_Os06g12950, LOC_Os06g12990, LOC_Os06g13000, LOC_Os06g13010, LOC_Os06g13020, LOC_Os06g13050, LOC_Os06g13060, LOC_Os06g13070, LOC_Os06g13090, LOC_Os06g13110, LOC_Os06g13170, LOC_Os06g13190, LOC_Os06g13220, LOC_Os06g13270, LOC_Os06g13330, LOC_Os06g13380, LOC_Os06g13410, LOC_Os06g13420, LOC_Os06g13450, LOC_Os06g13470, LOC_Os06g13580,
LOC_Os06g13640, LOC_Os06g13650, LOC_Os06g13660, LOC_Os06g13670, LOC_Os06g13680, LOC_Os06g13700, LOC_Os06g13710, LOC_Os06g13780, LOC_Os06g13810, LOC_Os06g13839, LOC_Os06g13890, LOC_Os06g13910, LOC_Os06g13950, LOC_Os06g13960, LOC_Os06g13990, LOC_Os06g13999, LOC_Os06g14010, LOC_Os06g14030, LOC_Os06g14040, LOC_Os06g14070, LOC_Os06g14080, LOC_Os06g14090, LOC_Os06g14110, LOC_Os06g14170, LOC_Os06g14180,
LOC_Os06g14190, LOC_Os06g14260, LOC_Os06g14280, LOC_Os06g14300, LOC_Os06g14340, LOC_Os06g14390, LOC_Os06g14406, LOC_Os06g14430, LOC_Os06g14440, LOC_Os06g14490, LOC_Os06g14500, LOC_Os06g14520, LOC_Os06g14540, LOC_Os06g14550, LOC_Os06g14580, LOC_Os06g14620, LOC_Os06g14630, LOC_Os06g14650, LOC_Os06g14690, LOC_Os06g14700, LOC_Os06g14710, LOC_Os06g14750, LOC_Os06g14770, LOC_Os06g14810, LOC_Os06g14830,
LOC_Os06g14860, LOC_Os06g14940, LOC_Os06g14950, LOC_Os06g14960, LOC_Os06g15080, LOC_Os06g15130, LOC_Os06g15180, LOC_Os06g15200, LOC_Os06g15210, LOC_Os06g15220, LOC_Os06g15240, LOC_Os06g15250, LOC_Os06g15330, LOC_Os06g15360, LOC_Os06g15370, LOC_Os06g15380, LOC_Os06g15410, LOC_Os06g15480, LOC_Os06g15550, LOC_Os06g15570, LOC_Os06g15600, LOC_Os06g15610, LOC_Os06g15640, LOC_Os06g15700, LOC_Os06g15760,
LOC_Os06g15910, LOC_Os06g15920, LOC_Os06g15980, LOC_Os06g15995, LOC_Os06g16030, LOC_Os06g16040, LOC_Os06g16110, LOC_Os06g16140, LOC_Os06g16150, LOC_Os06g16170, LOC_Os06g16210, LOC_Os06g16220, LOC_Os06g16260, LOC_Os06g16290, LOC_Os06g16360, LOC_Os06g16450, LOC_Os06g16480, LOC_Os06g16530, LOC_Os06g16560, LOC_Os06g16620, LOC_Os06g16710, LOC_Os06g16840, LOC_Os06g16919, LOC_Os06g16960, LOC_Os06g16980,
LOC_Os06g16990, LOC_Os06g17050, LOC_Os06g17070, LOC_Os06g17090, LOC_Os06g17130, LOC_Os06g17140, LOC_Os06g17210, LOC_Os06g17260, LOC_Os06g17280, LOC_Os06g17300, LOC_Os06g17390, LOC_Os06g17400, LOC_Os06g17480, LOC_Os06g17500, LOC_Os06g17510, LOC_Os06g17560, LOC_Os06g17570, LOC_Os06g17580, LOC_Os06g17590, LOC_Os06g17610, LOC_Os06g17629, LOC_Os06g17690, LOC_Os06g17700, LOC_Os06g17730, LOC_Os06g17810,
LOC_Os06g17830, LOC_Os06g17880, LOC_Os06g17920, LOC_Os06g17930, LOC_Os06g17950, LOC_Os06g17960, LOC_Os06g18040, LOC_Os06g18150, LOC_Os06g18160, LOC_Os06g18680, LOC_Os06g18690, LOC_Os06g18720, LOC_Os06g18750, LOC_Os06g18800, LOC_Os06g18860, LOC_Os06g18920, LOC_Os06g19030, LOC_Os06g19040, LOC_Os06g19110, LOC_Os06g19220, LOC_Os06g19370, LOC_Os06g19380, LOC_Os06g19390, LOC_Os06g19420, LOC_Os06g19460,
LOC_Os06g19480, LOC_Os06g19500, LOC_Os06g19530, LOC_Os06g19540, LOC_Os06g19590, LOC_Os06g19620, LOC_Os06g19650, LOC_Os06g19700, LOC_Os06g19730, LOC_Os06g19770, LOC_Os06g19790, LOC_Os06g19810, LOC_Os06g19820, LOC_Os06g19854, LOC_Os06g19870, LOC_Os06g19880, LOC_Os06g19900, LOC_Os06g19970, LOC_Os06g19980, LOC_Os06g20010, LOC_Os06g20030, LOC_Os06g20050, LOC_Os06g20060, LOC_Os06g20090, LOC_Os06g20130,
LOC_Os06g20140, LOC_Os06g20160, LOC_Os06g20180, LOC_Os06g20190, LOC_Os06g20230, LOC_Os06g20310, LOC_Os06g20354, LOC_Os06g20380, LOC_Os06g20400, LOC_Os06g20410, LOC_Os06g20440, LOC_Os06g20470, LOC_Os06g20500, LOC_Os06g20530, LOC_Os06g20620, LOC_Os06g20680, LOC_Os06g20730, LOC_Os06g20760, LOC_Os06g20840, LOC_Os06g20930, LOC_Os06g21080, LOC_Os06g21090, LOC_Os06g21099, LOC_Os06g21130, LOC_Os06g21150,
LOC_Os06g21190, LOC_Os06g21290, LOC_Os06g21320, LOC_Os06g21330, LOC_Os06g21340, LOC_Os06g21360, LOC_Os06g21380, LOC_Os06g21410, LOC_Os06g21420, LOC_Os06g21430, LOC_Os06g21470, LOC_Os06g21480, LOC_Os06g21530, LOC_Os06g21550, LOC_Os06g21640, LOC_Os06g21650, LOC_Os06g21660, LOC_Os06g21830, LOC_Os06g21880, LOC_Os06g22070, LOC_Os06g22120, LOC_Os06g22130, LOC_Os06g22140, LOC_Os06g22150, LOC_Os06g22170,
LOC_Os06g22180, LOC_Os06g22200, LOC_Os06g22210, LOC_Os06g22260, LOC_Os06g22370, LOC_Os06g22390, LOC_Os06g22394, LOC_Os06g22400, LOC_Os06g22540, LOC_Os06g22640, LOC_Os06g22660, LOC_Os06g22690, LOC_Os06g22800, LOC_Os06g22820, LOC_Os06g22829, LOC_Os06g22850, LOC_Os06g22860, LOC_Os06g22960, LOC_Os06g23030, LOC_Os06g23040, LOC_Os06g23100, LOC_Os06g23160, LOC_Os06g23180, LOC_Os06g23260, LOC_Os06g23300,
LOC_Os06g23330, LOC_Os06g23380, LOC_Os06g23504, LOC_Os06g23540, LOC_Os06g23580, LOC_Os06g23600, LOC_Os06g23620, LOC_Os06g23630, LOC_Os06g23650, LOC_Os06g23684, LOC_Os06g23740, LOC_Os06g23750, LOC_Os06g23770, LOC_Os06g23810, LOC_Os06g23820, LOC_Os06g23860, LOC_Os06g23930, LOC_Os06g24000, LOC_Os06g24030, LOC_Os06g24040, LOC_Os06g24080, LOC_Os06g24150, LOC_Os06g24160, LOC_Os06g24260, LOC_Os06g24320,
LOC_Os06g24370, LOC_Os06g24460, LOC_Os06g24500, LOC_Os06g24550, LOC_Os06g24560, LOC_Os06g24610, LOC_Os06g24620, LOC_Os06g24630, LOC_Os06g24640, LOC_Os06g24704, LOC_Os06g24770, LOC_Os06g24800, LOC_Os06g24830, LOC_Os06g24910, LOC_Os06g25000, LOC_Os06g25090, LOC_Os06g25150, LOC_Os06g25240, LOC_Os06g25260, LOC_Os06g25420, LOC_Os06g25460, LOC_Os06g25470, LOC_Os06g25510, LOC_Os06g25590, LOC_Os06g25720,
LOC_Os06g25960, LOC_Os06g26020, LOC_Os06g26080, LOC_Os06g26170, LOC_Os06g26180, LOC_Os06g26270, LOC_Os06g26280, LOC_Os06g26290, LOC_Os06g27550, LOC_Os06g27610, LOC_Os06g27620, LOC_Os06g27650, LOC_Os06g27720, LOC_Os06g27740, LOC_Os06g27800, LOC_Os06g27860, LOC_Os06g27900, LOC_Os06g27920, LOC_Os06g28090, LOC_Os06g28110, LOC_Os06g28160, LOC_Os06g28170, LOC_Os06g28230, LOC_Os06g28260, LOC_Os06g28290,
LOC_Os06g28300, LOC_Os06g28340, LOC_Os06g28520, LOC_Os06g28560, LOC_Os06g28600, LOC_Os06g28680, LOC_Os06g28700, LOC_Os06g28720, LOC_Os06g28730, LOC_Os06g28740, LOC_Os06g28870, LOC_Os06g28890, LOC_Os06g28910, LOC_Os06g28950, LOC_Os06g28960, LOC_Os06g28970, LOC_Os06g29010, LOC_Os06g29100, LOC_Os06g29200, LOC_Os06g29270, LOC_Os06g29290, LOC_Os06g29330, LOC_Os06g29360, LOC_Os06g29370, LOC_Os06g29380,
LOC_Os06g29430, LOC_Os06g29490, LOC_Os06g29670, LOC_Os06g29690, LOC_Os06g29700, LOC_Os06g29710, LOC_Os06g29844, LOC_Os06g29860, LOC_Os06g29880, LOC_Os06g29930, LOC_Os06g29940, LOC_Os06g29970, LOC_Os06g30020, LOC_Os06g30030, LOC_Os06g30130, LOC_Os06g30210, LOC_Os06g30230, LOC_Os06g30250, LOC_Os06g30320, LOC_Os06g30330, LOC_Os06g30390, LOC_Os06g30400, LOC_Os06g30420, LOC_Os06g30440, LOC_Os06g30460,
LOC_Os06g30470, LOC_Os06g30570, LOC_Os06g30620, LOC_Os06g30650, LOC_Os06g30660, LOC_Os06g30760, LOC_Os06g30770, LOC_Os06g30780, LOC_Os06g30790, LOC_Os06g30830, LOC_Os06g30850, LOC_Os06g30860, LOC_Os06g30870, LOC_Os06g30880, LOC_Os06g30901, LOC_Os06g30910, LOC_Os06g30920, LOC_Os06g30940, LOC_Os06g30980, LOC_Os06g31170, LOC_Os06g31210, LOC_Os06g31220, LOC_Os06g31240, LOC_Os06g31290, LOC_Os06g31340,
LOC_Os06g31360, LOC_Os06g31380, LOC_Os06g31390, LOC_Os06g31400, LOC_Os06g31470, LOC_Os06g31520, LOC_Os06g31630, LOC_Os06g31660, LOC_Os06g31710, LOC_Os06g31720, LOC_Os06g31740, LOC_Os06g31760, LOC_Os06g31780, LOC_Os06g31860, LOC_Os06g31880, LOC_Os06g32200, LOC_Os06g32220, LOC_Os06g32270, LOC_Os06g32310, LOC_Os06g32330, LOC_Os06g32340, LOC_Os06g32360, LOC_Os06g32410, LOC_Os06g32420, LOC_Os06g32430,
LOC_Os06g32440, LOC_Os06g32460, LOC_Os06g32500, LOC_Os06g32520, LOC_Os06g32630, LOC_Os06g32750, LOC_Os06g32850, LOC_Os06g33020, LOC_Os06g33040, LOC_Os06g33060, LOC_Os06g33080, LOC_Os06g33110, LOC_Os06g33130, LOC_Os06g33160, LOC_Os06g33170, LOC_Os06g33210, LOC_Os06g33250, LOC_Os06g33340, LOC_Os06g33350, LOC_Os06g33370, LOC_Os06g33410, LOC_Os06g33460, LOC_Os06g33470, LOC_Os06g33510, LOC_Os06g33520,
LOC_Os06g33530, LOC_Os06g33549, LOC_Os06g33570, LOC_Os06g33590, LOC_Os06g33600, LOC_Os06g33620, LOC_Os06g33750, LOC_Os06g33759, LOC_Os06g33910, LOC_Os06g33970, LOC_Os06g33980, LOC_Os06g34040, LOC_Os06g34060, LOC_Os06g34070, LOC_Os06g34080, LOC_Os06g34180, LOC_Os06g34350, LOC_Os06g34360, LOC_Os06g34400, LOC_Os06g34420, LOC_Os06g34440, LOC_Os06g34470, LOC_Os06g34530, LOC_Os06g34540, LOC_Os06g34560,
LOC_Os06g34610, LOC_Os06g34620, LOC_Os06g34630, LOC_Os06g34640, LOC_Os06g34690, LOC_Os06g34710, LOC_Os06g34730, LOC_Os06g34810, LOC_Os06g34840, LOC_Os06g34860, LOC_Os06g34870, LOC_Os06g34880, LOC_Os06g34910, LOC_Os06g34930, LOC_Os06g34950, LOC_Os06g35160, LOC_Os06g35230, LOC_Os06g35370, LOC_Os06g35440, LOC_Os06g35450, LOC_Os06g35470, LOC_Os06g35490, LOC_Os06g35510, LOC_Os06g35524, LOC_Os06g35574,
LOC_Os06g35580, LOC_Os06g35620, LOC_Os06g35730, LOC_Os06g35740, LOC_Os06g35790, LOC_Os06g35840, LOC_Os06g35890, LOC_Os06g35950, LOC_Os06g36000, LOC_Os06g36010, LOC_Os06g36040, LOC_Os06g36080, LOC_Os06g36160, LOC_Os06g36170, LOC_Os06g36220, LOC_Os06g36230, LOC_Os06g36250, LOC_Os06g36260, LOC_Os06g36360, LOC_Os06g36370, LOC_Os06g36400, LOC_Os06g36430, LOC_Os06g36630, LOC_Os06g36650, LOC_Os06g36660,
LOC_Os06g36700, LOC_Os06g36710, LOC_Os06g36740, LOC_Os06g36750, LOC_Os06g36770, LOC_Os06g36810, LOC_Os06g36830, LOC_Os06g36880, LOC_Os06g36910, LOC_Os06g36920, LOC_Os06g36930, LOC_Os06g36940, LOC_Os06g36980, LOC_Os06g37000, LOC_Os06g37020, LOC_Os06g37050, LOC_Os06g37070, LOC_Os06g37090, LOC_Os06g37130, LOC_Os06g37170, LOC_Os06g37190, LOC_Os06g37280, LOC_Os06g37290, LOC_Os06g37300, LOC_Os06g37340,
LOC_Os06g37410, LOC_Os06g37430, LOC_Os06g37440, LOC_Os06g37600, LOC_Os06g37620, LOC_Os06g37630, LOC_Os06g37640, LOC_Os06g37700, LOC_Os06g37710, LOC_Os06g37740, LOC_Os06g37800, LOC_Os06g37830, LOC_Os06g37870, LOC_Os06g37880, LOC_Os06g38050, LOC_Os06g38056, LOC_Os06g38130, LOC_Os06g38140, LOC_Os06g38150, LOC_Os06g38170, LOC_Os06g38250, LOC_Os06g38330, LOC_Os06g38360, LOC_Os06g38370, LOC_Os06g38380
